Carbohydrate metabolism > sucrose metabolism > degradation > fructose kinase
Chenopodium quinoa, MapMan bin assignment (PLAZA 5.0)

Identifier: 3.1.4.4
Parent bin: Carbohydrate metabolism > sucrose metabolism > degradation

Genes assigned to this bin (9):
AUR62016061, AUR62023180, LOC110687579, LOC110703440, LOC110717401, LOC110718125, LOC110720321, LOC110729740, LOC110738799
